Glutathione metabolism - Planctomyces sp. SH-PL62
KEGG pathway plh00480
Organism: Planctomyces sp. SH-PL62 (Prokaryotes > Bacteria > Planctomycetota > Planctomyces)
Projected from a reference pathway through KEGG orthologs, so not all of it need apply to this organism.
Class: Metabolism > Metabolism of other amino acids

Reactions:
* L-Glutamate => gamma-L-Glutamyl-L-cysteine. ATP + L-Glutamate + L-Cysteine <=> ADP + Orthophosphate + gamma-L-Glutamyl-L-cysteine (R00894, EC 6.3.2.2). Catalysed by glutamate---cysteine ligase / carboxylate-amine ligase: ybdK (VT85_04100).
* 5-Oxoproline => L-Glutamate. ATP + 5-Oxoproline + 2 H2O <=> ADP + Orthophosphate + L-Glutamate (R00251, EC 3.5.2.9). Catalysed by 5-oxoprolinase (ATP-hydrolysing) subunit A: VT85_21900; 5-oxoprolinase (ATP-hydrolysing) subunit B: kipI (VT85_21895); 5-oxoprolinase (ATP-hydrolysing) subunit C: kipA (VT85_21950).
* Glutathione => Glutathione disulfide. Hydrogen peroxide + 2 Glutathione <=> Glutathione disulfide + 2 H2O (R00274, EC 1.11.1.9). Catalysed by glutathione peroxidase: gpx1 (VT85_09135).
* Glutathione => Cys-Gly + L-Glutamate. Glutathione + H2O <=> Cys-Gly + L-Glutamate (R00494, EC 3.4.19.13). Catalysed by gamma-glutamyltranspeptidase / glutathione hydrolase: ggt (VT85_14915).
* Cys-Gly => Glycine + L-Cysteine. Cys-Gly + H2O <=> L-Cysteine + Glycine (R00899, EC 3.4.11.1, 3.4.11.2). Catalysed by leucyl aminopeptidase: pepA (VT85_13940); aminopeptidase N: pepN (VT85_24700).
* Glutathione + L-Amino acid => (5-L-Glutamyl)-L-amino acid + Cys-Gly. Glutathione + L-Amino acid <=> Cys-Gly + (5-L-Glutamyl)-L-amino acid (R01262, EC 2.3.2.2). Catalysed by gamma-glutamyltranspeptidase / glutathione hydrolase: ggt.
* R-S-Glutathione => R-S-Cysteinylglycine + L-Glutamate. R-S-Glutathione + H2O <=> R-S-Cysteinylglycine + L-Glutamate (R03916, EC 2.3.2.2). Catalysed by gamma-glutamyltranspeptidase / glutathione hydrolase: ggt.
* R-S-Cysteinylglycine => S-Substituted L-cysteine + Glycine. R-S-Cysteinylglycine + H2O <=> S-Substituted L-cysteine + Glycine (R04951, EC 3.4.11.1, 3.4.11.2). Catalysed by leucyl aminopeptidase: pepA; aminopeptidase N: pepN.
* NADP+ => NADPH. Isocitrate + NADP+ <=> 2-Oxoglutarate + CO2 + NADPH + H+ (R00267, EC 1.1.1.42). Catalysed by isocitrate dehydrogenase: icd (VT85_05825).
* NADP+ => NADPH. 6-Phospho-D-gluconate + NADP+ <=> D-Ribulose 5-phosphate + CO2 + NADPH + H+ (R01528, EC 1.1.1.44). Catalysed by 6-phosphogluconate dehydrogenase: gndA (VT85_18455).
* NADP+ => NADPH. beta-D-Glucose 6-phosphate + NADP+ <=> D-Glucono-1,5-lactone 6-phosphate + NADPH + H+ (R02736, EC 1.1.1.363, 1.1.1.49). Catalysed by glucose-6-phosphate 1-dehydrogenase: zwf (VT85_02790).
* Putrescine => Spermidine. S-Adenosylmethioninamine + Putrescine <=> 5'-Methylthioadenosine + Spermidine (R01920, EC 2.5.1.16). Catalysed by spermidine synthase: speE (VT85_24120).
* Cadaverine => Aminopropylcadaverine. S-Adenosylmethioninamine + Cadaverine <=> 5'-Methylthioadenosine + Aminopropylcadaverine (R08359, EC 2.5.1.16). Catalysed by spermidine synthase: speE.
